One subsystem of EMBL GEMs Bhargavaea cecembensis DSE10, a genome-scale metabolic model of Bhargavaea cecembensis DSE10: 22 reactions and 16 genes.
The model file names no subsystems; reactions are grouped by the subsystem or pathway that their identifiers have in BiGG, VMH, KEGG or MetaCyc, so a group may be only a fragment of its pathway.

reaction | equation | compartment | EC | gene rule | PMID
Tetrahydrodipicolinate acetyltransferase | Acetyl-CoA + H2O + 2,3,4,5-Tetrahydrodipicolinate -> CoA + N Acetyl L 2 amino 6 oxopimelate | cytosol | 2.3.1.-, 2.3.1.89 | WP_008298642.1 | -
Acetyl L L diaminopimelate aminotransferase | L-Glutamate + N Acetyl L 2 amino 6 oxopimelate -> 2-Oxoglutarate + N6 Acetyl LL 2 6 diaminopimelate | cytosol | - | WP_008296703.1 | -
N6 acetyl LL 2 6 diaminoheptanedioate amidohydrolase | H2O + N6 Acetyl LL 2 6 diaminopimelate <-> LL-2,6-Diaminoheptanedioate + Acetate | cytosol | - | - | -
Ornithine transaminase | 2-Oxoglutarate + L Ornithine -> L-Glutamate + L-Glutamate 5-semialdehyde | cytosol | 2.6.1.13 | WP_008301152.1 | -
Histidinol phosphate transaminase | L-Glutamate + 3-(Imidazol-4-yl)-2-oxopropyl phosphate -> 2-Oxoglutarate + H+ + L-Histidinol phosphate | cytosol | 2.6.1.9 | WP_008296982.1 | -
Ornithine transacetylase | N2-Acetyl-L-ornithine + L-Glutamate <-> N-Acetyl-L-glutamate + L Ornithine | cytosol | 2.3.1.35 | - | -
Ornithine carbamoyltransferase | Carbamoyl phosphate + L Ornithine <-> L-Citrulline + H+ + Phosphate | cytosol | 2.1.3.3 | WP_035002570.1 | -
Arginase | L-Arginine + H2O -> Urea + L Ornithine | cytosol | 3.5.3.1 | WP_008297785.1 | -
D alanyl aminopeptidase | D-Alanyl-D-alanine + H2O -> 2 D-Alanine | extracellular space | 3.4.13.22 | WP_008299146.1 | -
Dihydroxy acid dehydratase  2 3 dihydroxy 3 methylpentanoate | (R)-2,3-Dihydroxy-3-methylpentanoate -> H2O + R 2 Oxo 3 methylpentanoate | cytosol | - | WP_008298898.1 | -
Isoleucine dehydrogenase | H2O + L-Isoleucine + NAD+ <-> H+ + NADH + Ammonium + R 2 Oxo 3 methylpentanoate | cytosol | 1.4.1.20, 1.4.1.9 | WP_035001633.1 | -
Gamma glutamyltransferase | Reduced glutathione + H2O <-> Cys-Gly + L-Glutamate | extracellular space | 3.4.19, 3.4.19.13 | WP_081607075.1 | -
3 hydroxyisobutyrate dehydrogenase | NAD+ + 3-Hydroxy-2-methylpropanoate -> H+ + NADH + 2R 2 Methyl 3 oxopropanoate | cytosol | - | - | -
Imidazolonepropionase | H2O + 4-Imidazolone-5-propanoate -> N-Formimidoyl-L-glutamate | cytosol | 3.5.2, 3.5.2.7 | WP_008296482.1 | -
Methylmalonate semialdehyde dehydrogenase  acylating | CoA + NAD+ + S Methylmalonate semialdehyde -> CO2 + NADH + Propanoyl-CoA | cytosol | - | WP_008299354.1 | -
5 deoxyribos 5 ylhomocysteinase | H2O + S-Ribosyl-L-homocysteine -> L-Homocysteine + D-Ribose | cytosol | 4.4.1.21 | - | -
O succinylhomoserine lyase  methanethiol | O-Succinyl-L-homoserine + Methanethiol -> H+ + L-Methionine + Succinate | cytosol | 4.2.99.9 | WP_008299973.1 | -
L methionine R oxide  H2O2 | Hydrogen peroxide + L-Methionine -> H2O + L methionine R oxide | cytosol | - | WP_008298393.1 | -
L methionine R oxide reductase  trdrd | Reduced thioredoxin + L methionine R oxide -> H2O + L-Methionine + Oxidized thioredoxin | cytosol | - | WP_008298393.1 | -
L methionine S oxide reductase  H2O2 | Hydrogen peroxide + L-Methionine -> H2O + L Methionine S oxide | cytosol | - | WP_008298394.1 | -
L methionine S oxide reductase  trdrd | Reduced thioredoxin + L Methionine S oxide -> H2O + L-Methionine + Oxidized thioredoxin | cytosol | 1.8.4.13, 1.8.4.14 | WP_008298394.1 | -
Tryptophanase  L cysteine | L-Cysteine + H2O -> H+ + Hydrogen sulfide + Ammonium + Pyruvate | cytosol | 4.4.1.1, 4.4.1.28, 4.4.1.8 | WP_008296465.1 | -

Genes: WP_008298642.1, WP_008296703.1, WP_008297785.1, WP_008299146.1, WP_008298898.1, WP_081607075.1, WP_008296982.1, WP_035001633.1, WP_008296482.1, WP_008298393.1, WP_008298394.1, WP_008299354.1, WP_035002570.1, WP_008301152.1, WP_008299973.1, WP_008296465.1

Subsystem: Amino acids and related molecules